Carbohydrate metabolism > sucrose metabolism > biosynthesis > sucrose-phosphate phosphatase
Trifolium pratense, MapMan bin assignment (PLAZA 5.0)

Identifier: 3.1.2.8
Parent bin: Carbohydrate metabolism > sucrose metabolism > biosynthesis

Genes assigned to this bin (10):
- TPR.G22042
- TPR.G21235
- TPR.G39751
- TPR.G200
- TPR.G393
- TPR.G40600
- TPR.G19122
- TPR.G39750
- TPR.G22973
- TPR.G23949
